CMP-3-deoxy-D-manno-octulosonate biosynthesis in Pseudochelatococcus contaminans

Class: Nucleotide-sugar biosynthesis. Proteins placed by automatic annotation (unreviewed entries).

Sub-pathway: CMP-3-deoxy-D-manno-octulosonate from 3-deoxy-D-manno-octulosonate and CTP
Step 1 of 1: 3-deoxy-manno-octulosonate cytidylyltransferase (EC 2.7.7.38). Genes: kdsB (FHS81_000340, A0A7W5Z1F8)
  3-deoxy-alpha-D-manno-oct-2-ulosonate + CTP = CMP-3-deoxy-beta-D-manno-octulosonate + diphosphate [RHEA:23448]
